Pathway: D-Amino acid metabolism - Fibrella sp. ES10-3-2-2
KEGG pathway fib00470
Organism: Fibrella sp. ES10-3-2-2 (Prokaryotes > Bacteria > Bacteroidota > Fibrella)
Derived from the reference map by orthology, which does not show that the pathway is active here.
Class: Metabolism > Metabolism of other amino acids

## Hydroxyproline degradation, trans-4-hydroxy-L-proline => 2-oxoglutarate (module M00948, partly present)
1. Hydroxyproline <=> cis-4-Hydroxy-D-proline (R03296, EC 5.1.1.8). Catalysed by 4-hydroxyproline epimerase: A6C57_21500.
2. cis-4-Hydroxy-D-proline => 1-Pyrroline-4-hydroxy-2-carboxylate. Reaction R11428. No gene is listed for this step.
3. 1-Pyrroline-4-hydroxy-2-carboxylate => 2,5-Dioxopentanoate. 1-Pyrroline-4-hydroxy-2-carboxylate + H2O <=> 2,5-Dioxopentanoate + Ammonia (R02280, EC 3.5.4.22). Catalysed by 1-pyrroline-4-hydroxy-2-carboxylate deaminase: A6C57_21495.
4. 2,5-Dioxopentanoate => 2-Oxoglutarate. 2,5-Dioxopentanoate + NADP+ + H2O <=> 2-Oxoglutarate + NADPH + H+ (R00264, EC 1.2.1.26). Catalysed by 2,5-dioxopentanoate dehydrogenase: A6C57_05180, A6C57_24545.

## Further reactions
  L-Alanine <=> D-Alanine (R00401, EC 5.1.1.1). Catalysed by Alr-MurF fusion protein: A6C57_21175.
  D-Alanine => D-Alanyl-D-alanine. ATP + 2 D-Alanine <=> ADP + Orthophosphate + D-Alanyl-D-alanine (R01150, EC 6.3.2.4). Catalysed by D-alanine-D-alanine ligase: A6C57_15725.
  D-Glutamine => D-Glutamate. D-Glutamine + H2O <=> D-Glutamate + Ammonia (R01579, EC 3.5.1.2). Catalysed by phosphoribosylformylglycinamidine synthase subunit PurQ / glutaminase: A6C57_04950.
  D-Glutamate => UDP-N-acetylmuramoyl-L-alanyl-D-glutamate. ATP + UDP-N-acetylmuramoyl-L-alanine + D-Glutamate <=> ADP + Orthophosphate + UDP-N-acetylmuramoyl-L-alanyl-D-glutamate (R02783, EC 6.3.2.9). Catalysed by UDP-N-acetylmuramoylalanine--D-glutamate ligase: A6C57_06545.
  N-Acetyl-D-glutamate <=> N-Acetyl-L-glutamate (R13097, EC 5.1.1.25). Catalysed by L-Ala-D/L-Glu epimerase / N-acetyl-D-glutamate racemase: A6C57_00645, A6C57_16150.
  L-Glutamate <=> D-Glutamate (R00260, EC 5.1.1.3). Catalysed by glutamate racemase: A6C57_23100.
  D-Phenylalanine => Phenylpyruvate. D-Phenylalanine + H2O + Quinone <=> Phenylpyruvate + Ammonia + Hydroquinone (R01374, EC 1.4.5.1). Catalysed by D-amino-acid dehydrogenase: A6C57_21505.
  LL-2,6-Diaminoheptanedioate <=> meso-2,6-Diaminoheptanedioate (R02735, EC 5.1.1.7). Catalysed by diaminopimelate epimerase: A6C57_02265.
  meso-2,6-Diaminoheptanedioate => L-Lysine. meso-2,6-Diaminoheptanedioate <=> L-Lysine + CO2 (R00451, EC 4.1.1.20). Catalysed by diaminopimelate decarboxylase: A6C57_17870.
